Bacterial secretion system - Celeribacter marinus
KEGG pathway cmar03070
Organism: Celeribacter marinus (Prokaryotes > Bacteria > Alphaproteobacteria > Celeribacter)
The steps and any description are KEGG's general ones. This genome's genes are matched to them by orthology.
Class: Environmental Information Processing > Membrane transport

Gram-negative bacteria secrete a wide range of proteins whose functions include biogenesis of organelles, such as pilli and flagella, nutrient acquisition, virulence, and efflux of drugs and other toxins. Six distinct secretion systems have been shown to mediate protein export through the inner and outer membranes of Gram-negative bacteria. These pathways are highly conserved throughout the Gram-negative bacterial species. In Gram-positive bacteria, secreted proteins are commonly translocated across the single membrane by the Sec pathway or the two-arginine (Tat) pathway.

## Genes
* IMCC12053_2570: type I secretion outer membrane protein, TolC precursor [K12340]
* IMCC12053_700: protein-export membrane protein SecD [K12257]
* IMCC12053_1495: preprotein translocase subunit SecE [K03073]
* IMCC12053_2504: preprotein translocase subunit SecG [K03075]
* IMCC12053_3067: preprotein translocase secY subunit [K03076]
* IMCC12053_701: preprotein translocase subunit YajC [K03210]
* IMCC12053_3048: inner membrane protein translocase component YidC, long form [K03217]
* IMCC12053_1815: protein export cytoplasm protein SecA ATPase RNA helicase [K03070; EC 7.4.2.8]
* IMCC12053_2484: signal recognition particle receptor protein FtsY (alpha subunit) [K03110]
* IMCC12053_1767: Protein export cytoplasm chaperone protein [K03071]
* IMCC12053_1197: signal recognition particle, subunit Ffh SRP54 [K03106; EC 3.6.5.4]
* IMCC12053_2405: twin-arginine translocation protein TatA [K03116]
* IMCC12053_2404: twin-arginine translocation protein TatB [K03117]
* IMCC12053_2403: twin-arginine translocation protein TatC [K03118]
* IMCC12053_1876: major pilus subunit of type IV secretion complex (VirB2) [K03197]
